# Cell cycle organisation > mitosis and meiosis > chromatin condensation > condensin I complex > component CAP-G

Organism: Oryza brachyantha
Source: MapMan bin assignment (PLAZA 5.0)

Genes assigned to this bin (1):
- LOC102721850 (condensin complex subunit 3)

Identifier: 13.3.1.2.2
Parent bin: Cell cycle organisation > mitosis and meiosis > chromatin condensation > condensin I complex
